formaldehyde oxidation VII (THF pathway) in Chlorella ohadii
Subsystem of Chlorella Ohadii GEM (fayazsoleymani/c_ohadii_GEM), a genome-scale metabolic model of Chlorella ohadii. It holds 5 reactions and 4 genes.
The model file names no subsystems; reactions are grouped by the subsystem or pathway that their identifiers have in BiGG, VMH, KEGG or MetaCyc, so a group may be only a fragment of its pathway.

- FORMYL-THF-GLU-N + H2O => H+ + THF-GLU-N + formate in the mitochondrion. 10-formyltetrahydrofolate hydrolase;formyltetrahydrofolate deformylase (EC 3.5.1.10), encoded by KAI7842471.1.
- H+ + FORMYL-THF-GLU-N => 5-10-METHENYL-THF-GLU-N + H2O in the cytoplasm. methenyltetrahydrofolate cyclohydrolase;methenyl tetrahydrofolate cyclohydrolase;5,10-methenyl-tetrahydropteroyl-[gamma-Glu] 5-hydrolase (decyclizing);5,10-methenyltetrahydrofolate 5-hydrolase (decyclizing), encoded by KAI7838192.1 and KAI7845704.1.
- 5-10-METHENYL-THF-GLU-N + NADPH => METHYLENE-THF-GLU-N + NADP+ in the cytoplasm. NADP-dependent methylenetetrahydrofolate dehydrogenase;NADP+-dependent methylenetetrahydrofolate dehydrogenase;NADP-dependent methylene tetrahydrofolate dehydrogenase;5,10-methylenetetrahydrofolate:NADP+ oxidoreductase, encoded by KAI7838192.1 and KAI7845704.1.
- FORMYL-THF-GLU-N + H+ => H2O + 5-10-METHENYL-THF-GLU-N in the mitochondrion. methenyltetrahydrofolate cyclohydrolase;methenyl tetrahydrofolate cyclohydrolase;5,10-methenyl-tetrahydropteroyl-[gamma-Glu] 5-hydrolase (decyclizing);5,10-methenyltetrahydrofolate 5-hydrolase (decyclizing)_mitochondrion, encoded by KAI7845206.1.
- NADPH + 5-10-METHENYL-THF-GLU-N => NADP+ + METHYLENE-THF-GLU-N in the mitochondrion. NADP-dependent methylenetetrahydrofolate dehydrogenase;NADP+-dependent methylenetetrahydrofolate dehydrogenase;NADP-dependent methylene tetrahydrofolate dehydrogenase;5,10-methylenetetrahydrofolate:NADP+ oxidoreductase_mitochondrion, encoded by KAI7845206.1.

Genes: KAI7842471.1, KAI7838192.1, KAI7845704.1, KAI7845206.1